One subsystem of AGORA2 Bacteroides thetaiotaomicron 3731, a genome-scale metabolic model of Bacteroides thetaiotaomicron 3731, version 2.01: 4 reactions and 2 genes.

1. Aminobutyraldehyde Dehydrogenase, EC 1.2.1.-, 1.2.1.19, 1.2.1.3
   4-Aminobutanal + Water + Nicotinamide adenine dinucleotide -> 4-Aminobutanoate + 2 proton + Nicotinamide adenine dinucleotide - reduced  (cytosol)
   Genes: Bacteroides_thetaiotaomicron_3731.RAST.CDS.3097
   Rhea 19108; KEGG R02549; MetaNetX MNXR95191

2. 4-Aminobutyraldehyde:nad[c]+ oxidoreductase, EC 1.2.1.3
   4-Aminobutanal + Water + Nicotinamide adenine dinucleotide phosphate <-> 4-Aminobutanoate + 2 proton + Nicotinamide adenine dinucleotide phosphate - reduced  (cytosol)
   Genes: Bacteroides_thetaiotaomicron_3731.RAST.CDS.3097
   MetaNetX MNXR14923

3. Aspartate 1-Decarboxylase, EC 4.1.1.11, 4.1.1.15
   L-aspartate + proton -> beta-alanine + Carbon dioxide  (cytosol)
   Genes: Bacteroides_thetaiotaomicron_3731.RAST.CDS.390
   Rhea 19500; KEGG R00489; MetaNetX MNXR96077

4. Beta-Aminopropion Aldehyde:NAD+ Oxidoreductase
   beta-Aminopropion aldehyde + Water + Nicotinamide adenine dinucleotide -> beta-alanine + 2 proton + Nicotinamide adenine dinucleotide - reduced  (cytosol)
   Genes: Bacteroides_thetaiotaomicron_3731.RAST.CDS.3097
   MetaNetX MNXR95891

Subsystem: Beta-alanine metabolism